Pathway: Pentose phosphate pathway - Idiomarina piscisalsi
KEGG pathway ipi00030
Organism: Idiomarina piscisalsi (Prokaryotes > Bacteria > other Gammaproteobacteria > Idiomarina)
Projected from a reference pathway through KEGG orthologs, so not all of it need apply to this organism.
Class: Metabolism > Carbohydrate metabolism

The pentose phosphate pathway is a process of glucose turnover that produces NADPH as reducing equivalents and pentoses as essential parts of nucleotides. There are two different phases in the pathway. One is irreversible oxidative phase in which glucose-6P is converted to ribulose-5P by oxidative decarboxylation, and NADPH is generated. The other is reversible non-oxidative phase in which phosphorylated sugars are interconverted to generate xylulose-5P, ribulose-5P, and ribose-5P. Phosphoribosyl pyrophosphate (PRPP) formed from ribose-5P is an activated compound used in the biosynthesis of histidine and purine/pyrimidine nucleotides. This pathway map also shows the Entner-Doudoroff pathway where 6-P-gluconate is dehydrated and then cleaved into pyruvate and glyceraldehyde-3P.

## Pentose phosphate pathway (Pentose phosphate cycle) (module M00004, partly present)
(1) beta-D-Glucose 6-phosphate => D-Glucono-1,5-lactone 6-phosphate. Reaction R02736 or R10907. No gene is listed for this step.
(2) D-Glucono-1,5-lactone 6-phosphate => 6-Phospho-D-gluconate. Reaction R02035. No gene is listed for this step.
(3) 6-Phospho-D-gluconate => D-Ribulose 5-phosphate. Reaction R01528 or R10221. No gene is listed for this step.
(4) D-Ribulose 5-phosphate <=> D-Xylulose 5-phosphate (R01529, EC 5.1.3.1). Catalysed by ribulose-phosphate 3-epimerase: CEW91_01465.
(5) From the product of step 3: D-Ribulose 5-phosphate <=> D-Ribose 5-phosphate. D-Ribose 5-phosphate <=> D-Ribulose 5-phosphate (R01056, EC 5.3.1.6). Catalysed by ribose 5-phosphate isomerase A: CEW91_02635.
(6) D-Ribose 5-phosphate + D-Xylulose 5-phosphate <=> Sedoheptulose 7-phosphate + D-Glyceraldehyde 3-phosphate. Sedoheptulose 7-phosphate + D-Glyceraldehyde 3-phosphate <=> D-Ribose 5-phosphate + D-Xylulose 5-phosphate (R01641, EC 2.2.1.1). Catalysed by transketolase: tkt (CEW91_02145).
(7) Sedoheptulose 7-phosphate + D-Glyceraldehyde 3-phosphate <=> D-Erythrose 4-phosphate + D-Fructose 6-phosphate. Reaction R08575. No gene is listed for this step.
(8) D-Erythrose 4-phosphate + D-Xylulose 5-phosphate <=> D-Fructose 6-phosphate + D-Glyceraldehyde 3-phosphate. D-Fructose 6-phosphate + D-Glyceraldehyde 3-phosphate <=> D-Erythrose 4-phosphate + D-Xylulose 5-phosphate (R01067, EC 2.2.1.1). Catalysed by transketolase: tkt.
(9) D-Fructose 6-phosphate <=> alpha-D-Glucose 6-phosphate. alpha-D-Glucose 6-phosphate <=> D-Fructose 6-phosphate (R13199, EC 5.3.1.9). Catalysed by glucose-6-phosphate isomerase: CEW91_09810.
(10) alpha-D-Glucose 6-phosphate <=> beta-D-Glucose 6-phosphate (R02739, EC 5.3.1.9). Catalysed by glucose-6-phosphate isomerase: CEW91_09810.

## Formaldehyde assimilation, ribulose monophosphate pathway (module M00345, partly present)
(1) D-Ribulose 5-phosphate + Formaldehyde <=> D-arabino-Hex-3-ulose 6-phosphate. Reaction R05338. No gene is listed for this step.
(2) D-arabino-Hex-3-ulose 6-phosphate <=> D-Fructose 6-phosphate. Reaction R05339. No gene is listed for this step.
(3) D-Fructose 6-phosphate => D-Fructose 1,6-bisphosphate. ATP + D-Fructose 6-phosphate <=> ADP + D-Fructose 1,6-bisphosphate (R00756, EC 2.7.1.11). Catalysed by 6-phosphofructokinase 1: CEW91_09530.
(4) D-Fructose 1,6-bisphosphate <=> D-Glyceraldehyde 3-phosphate. D-Fructose 1,6-bisphosphate <=> Glycerone phosphate + D-Glyceraldehyde 3-phosphate (R01068, EC 4.1.2.13). Catalysed by fructose-bisphosphate aldolase, class II: CEW91_02160.

## Further reactions
- D-Ribose 5-phosphate <=> 5-Phospho-alpha-D-ribose 1-diphosphate. ATP + D-Ribose 5-phosphate <=> AMP + 5-Phospho-alpha-D-ribose 1-diphosphate (R01049, EC 2.7.6.1). Catalysed by ribose-phosphate pyrophosphokinase: CEW91_07985.
- D-Fructose 1,6-bisphosphate => D-Fructose 6-phosphate. D-Fructose 1,6-bisphosphate + H2O <=> D-Fructose 6-phosphate + Orthophosphate (R00762, EC 3.1.3.11). Catalysed by fructose-1,6-bisphosphatase I: CEW91_01815.
- alpha-D-Glucose 6-phosphate <=> beta-D-Fructose 6-phosphate (R02740, EC 5.3.1.9). Catalysed by glucose-6-phosphate isomerase: CEW91_09810.
- alpha-D-Ribose 1-phosphate <=> D-Ribose 5-phosphate (R01057, EC 5.4.2.2, 5.4.2.7). Catalysed by phosphoglucomutase: CEW91_05415; phosphopentomutase: CEW91_03695.
- 2-Deoxy-D-ribose 1-phosphate <=> 2-Deoxy-D-ribose 5-phosphate (R02749, EC 5.4.2.7). Catalysed by phosphopentomutase: CEW91_03695.
- 2-Deoxy-D-ribose 5-phosphate <=> D-Glyceraldehyde 3-phosphate. 2-Deoxy-D-ribose 5-phosphate <=> D-Glyceraldehyde 3-phosphate + Acetaldehyde (R01066, EC 4.1.2.4). Catalysed by deoxyribose-phosphate aldolase: deoC (CEW91_03685).

## Modules complete in this genome
- PRPP biosynthesis, ribose-5P => PRPP (M00005)
